Csa03g017070 targets
Camelina sativa, PlantRegMap

Method: promoter motif matches that lie in conserved elements or pass the FunTFBS conservation filter

Targets with a functional binding site (FunTFBS) (36):
Csa00639s030, Csa01g006430, Csa02g019810, Csa02g074080, Csa04g035210, Csa04g046910, Csa04g054780, Csa05g003170, Csa05g030530, Csa06g012490, Csa06g023710, Csa07g043130, Csa07g048260, Csa09g050520, Csa09g052380, Csa10g026620, Csa10g042790, Csa11g010600, Csa11g045300, Csa11g061290, Csa11g084900, Csa11g098880, Csa11g100570, Csa12g009450, Csa12g034480,
Csa12g054290, Csa13g015040, Csa13g048550, Csa14g014230, Csa15g007190, Csa15g078150, Csa17g008880, Csa17g008890, Csa17g009660, Csa17g018680, Csa18g032100
